EMBL GEMs Devosia enhydra ATCC 23634: Transport, Inner Membrane
Organism: Devosia enhydra ATCC 23634
108 reactions and 75 genes.
The model file names no subsystems; reactions are grouped by the subsystem or pathway that their identifiers have in BiGG, VMH, KEGG or MetaCyc, so a group may be only a fragment of its pathway.

1. 1,2 diacylglycerol transport via flipping (periplasm to cytoplasm, n-C12:0)
   1,2-Diacyl-sn-glycerol (didodecanoyl, n-C12:0) [periplasm] => 1,2-Diacyl-sn-glycerol (didodecanoyl, n-C12:0) [cytosol]

2. 1,2 diacylglycerol transport via flipping (periplasm to cytoplasm, n-C18:0)
   1,2-Diacyl-sn-glycerol (dioctadecanoyl, n-C18:0) [periplasm] => 1,2-Diacyl-sn-glycerol (dioctadecanoyl, n-C18:0) [cytosol]

3. 1,2 diacylglycerol transport via flipping (periplasm to cytoplasm, n-C18:1)
   1,2-Diacyl-sn-glycerol (dioctadec-11-enoyl, n-C18:1) [periplasm] => 1,2-Diacyl-sn-glycerol (dioctadec-11-enoyl, n-C18:1) [cytosol]

4. 2-Acyl-sn-glycero-3-phosphatidate (n-C16:0) transporter via facilitated diffusion (periplasm)
   2-hexadecanoyl-sn-glycerol 3-phosphate [periplasm] => 2-hexadecanoyl-sn-glycerol 3-phosphate [cytosol]

5. 2-Acyl-sn-glycero-3-phosphatidate (n-C16:1) transporter via facilitated diffusion (periplasm)
   2-hexadec-9-enoyl-sn-glycerol 3-phosphate [periplasm] => 2-hexadec-9-enoyl-sn-glycerol 3-phosphate [cytosol]

6. 2-Acyl-sn-glycero-3-phosphatidate (n-C18:1) transporter via facilitated diffusion (periplasm)
   2-octadec-11-enoyl-sn-glycerol 3-phosphate [periplasm] => 2-octadec-11-enoyl-sn-glycerol 3-phosphate [cytosol]

7. 2-Acyl-sn-glycero-3-phosphoethanolamine (n-C12:0) transporter via facilitated diffusion (periplasm)
   2-Acyl-sn-glycero-3-phosphoethanolamine (n-C12:0) [periplasm] => 2-Acyl-sn-glycero-3-phosphoethanolamine (n-C12:0) [cytosol]

8. 2-Acyl-sn-glycero-3-phosphoethanolamine (n-C14:0) transporter via facilitated diffusion (periplasm)
   2-Acyl-sn-glycero-3-phosphoethanolamine (n-C14:0) [periplasm] => 2-Acyl-sn-glycero-3-phosphoethanolamine (n-C14:0) [cytosol]

9. 2-Acyl-sn-glycero-3-phosphoethanolamine (n-C14:1) transporter via facilitated diffusion (periplasm)
   2-Acyl-sn-glycero-3-phosphoethanolamine (n-C14:1) [periplasm] => 2-Acyl-sn-glycero-3-phosphoethanolamine (n-C14:1) [cytosol]

10. 2-Acyl-sn-glycero-3-phosphoethanolamine (n-C16:0) transporter via facilitated diffusion (periplasm)
   2-Acyl-sn-glycero-3-phosphoethanolamine (n-C16:0) [periplasm] => 2-Acyl-sn-glycero-3-phosphoethanolamine (n-C16:0) [cytosol]

11. 2-Acyl-sn-glycero-3-phosphoethanolamine (n-C16:1) transporter via facilitated diffusion (periplasm)
   2-Acyl-sn-glycero-3-phosphoethanolamine (n-C16:1) [periplasm] => 2-Acyl-sn-glycero-3-phosphoethanolamine (n-C16:1) [cytosol]

12. 2-Acyl-sn-glycero-3-phosphoethanolamine (n-C18:1) transporter via facilitated diffusion (periplasm)
   2-Acyl-sn-glycero-3-phosphoethanolamine (n-C18:1) [periplasm] => 2-Acyl-sn-glycero-3-phosphoethanolamine (n-C18:1) [cytosol]

13. 2-Acyl-sn-glycero-3-phosphoglycerol (n-C14:0) transporter via facilitated diffusion (periplasm)
   2-Acyl-sn-glycero-3-phosphoglycerol (n-C14:0) [periplasm] => 2-Acyl-sn-glycero-3-phosphoglycerol (n-C14:0) [cytosol]

14. 2-Acyl-sn-glycero-3-phosphoglycerol (n-C14:1) transporter via facilitated diffusion (periplasm)
   2-Acyl-sn-glycero-3-phosphoglycerol (n-C14:1) [periplasm] => 2-Acyl-sn-glycero-3-phosphoglycerol (n-C14:1) [cytosol]

15. 2-Acyl-sn-glycero-3-phosphoglycerol (n-C16:0) transporter via facilitated diffusion (periplasm)
   2-Acyl-sn-glycero-3-phosphoglycerol (n-C16:0) [periplasm] => 2-Acyl-sn-glycero-3-phosphoglycerol (n-C16:0) [cytosol]

16. 2-Acyl-sn-glycero-3-phosphoglycerol (n-C16:1) transporter via facilitated diffusion (periplasm)
   2-Acyl-sn-glycero-3-phosphoglycerol (n-C16:1) [periplasm] => 2-Acyl-sn-glycero-3-phosphoglycerol (n-C16:1) [cytosol]

17. 2-Acyl-sn-glycero-3-phosphoglycerol (n-C18:1) transporter via facilitated diffusion (periplasm)
   2-Acyl-sn-glycero-3-phosphoglycerol (n-C18:1) [periplasm] => 2-Acyl-sn-glycero-3-phosphoglycerol (n-C18:1) [cytosol]

18. 2DHGLCNkt tpp
   H+ [periplasm] + 2-Dehydro-D-gluconate [periplasm] => H+ [cytosol] + 2-Dehydro-D-gluconate [cytosol]

19. 4 hydroxyphenylacetate transport in via proton symport periplasm
   H+ [periplasm] + 4-Hydroxyphenylacetate [periplasm] => H+ [cytosol] + 4-Hydroxyphenylacetate [cytosol]
   Genes: WP_072346398.1

20. Acetate reversible transport via proton symport (periplasm)
   Acetate [periplasm] + H+ [periplasm] <=> Acetate [cytosol] + H+ [cytosol]

21. Adenosine transport in via proton symport (periplasm)
   Adenosine [periplasm] + H+ [periplasm] <=> Adenosine [cytosol] + H+ [cytosol]

22. D-alanyl-D-alanine (DalaDala) transport via ABC system (periplasm)
   ATP [cytosol] + H2O [cytosol] + D-Alanyl-D-alanine [periplasm] => ADP [cytosol] + D-Alanyl-D-alanine [cytosol] + H+ [cytosol] + Phosphate [cytosol]
   Genes: (WP_072338400.1 and WP_072338401.1 and WP_072343879.1 and WP_072343991.1 and WP_072345875.1) or (WP_072338400.1 and WP_072338401.1 and WP_072343991.1 and WP_072345868.1 and WP_072345875.1) or (WP_072338400.1 and WP_072338401.1 and WP_072343991.1 and WP_072345868.1 and WP_072346130.1) or (WP_072339336.1 and WP_072343133.1 and WP_072344148.1 and WP_072345731.1 and WP_084603479.1) or (WP_072339336.1 and WP_072344148.1 and WP_072345731.1 and WP_084603479.1 and WP_084603530.1) or (WP_072343133.1 and WP_072344148.1 and WP_072345731.1 and WP_072346268.1 and WP_084603479.1)

23. L-arginine transport via ABC system (periplasm), EC 3.6.3.21
   ATP [cytosol] + H2O [cytosol] + L-Arginine [periplasm] => ADP [cytosol] + L-Arginine [cytosol] + H+ [cytosol] + Phosphate [cytosol]
   Genes: (WP_072340514.1 and WP_072341730.1 and WP_084603317.1) or (WP_072339699.1 and WP_072339701.1 and WP_072339703.1 and WP_072341587.1) or (WP_072340511.1 and WP_072340514.1 and WP_072341730.1 and WP_084603317.1)

24. Arsenite transporter via sodium antiport (periplasm)
   Arsenite [cytosol] + Sodium [periplasm] => Sodium [cytosol] + Arsenite [periplasm]
   Genes: WP_072346666.1

25. L-aspartate transport via ABC system (periplasm), EC 3.6.3.21
   ATP [cytosol] + H2O [cytosol] + L-Aspartate [periplasm] => ADP [cytosol] + L-Aspartate [cytosol] + H+ [cytosol] + Phosphate [cytosol]
   Genes: WP_072339699.1 and WP_072339701.1 and WP_072339703.1 and WP_072341587.1

26. Butanol transport via proton symport (periplasm)
   H+ [periplasm] + Butanol [periplasm] <=> H+ [cytosol] + Butanol [cytosol]

27. Butyrate transport via proton symport, reversible (periplasm)
   Butyrate (n-C4:0) [periplasm] + H+ [periplasm] <=> Butyrate (n-C4:0) [cytosol] + H+ [cytosol]

28. L-Cysteinylglycine (Cys-Gly) transport via ABC system (periplasm)
   ATP [cytosol] + H2O [cytosol] + Cys-Gly [periplasm] => ADP [cytosol] + Cys-Gly [cytosol] + H+ [cytosol] + Phosphate [cytosol]
   Genes: (WP_072338400.1 and WP_072338401.1 and WP_072343879.1 and WP_072343991.1 and WP_072345875.1) or (WP_072338400.1 and WP_072338401.1 and WP_072343991.1 and WP_072345868.1 and WP_072345875.1) or (WP_072338400.1 and WP_072338401.1 and WP_072343991.1 and WP_072345868.1 and WP_072346130.1)

29. Choline transport via ABC system (periplasm)
   ATP [cytosol] + H2O [cytosol] + Choline [periplasm] => ADP [cytosol] + Choline [cytosol] + H+ [cytosol] + Phosphate [cytosol]
   Genes: WP_072345321.1 and WP_072345323.1 and WP_072345325.1 and WP_072345327.1

30. CO2 transporter via diffusion (periplasm)
   CO2 [periplasm] <=> CO2 [cytosol]
   Genes: none (spontaneous)

31. Chromate transport via ABC system (periplasm)
   ATP [cytosol] + H2O [cytosol] + Chromate [periplasm] => ADP [cytosol] + H+ [cytosol] + Phosphate [cytosol] + Chromate [cytosol]
   Genes: WP_072338803.1 and WP_072338804.1 and WP_072338805.1 and WP_084603198.1

32. D-alanine transport in via proton symport (periplasm)
   D-Alanine [periplasm] + H+ [periplasm] => D-Alanine [cytosol] + H+ [cytosol]

33. D-arabinose transport via proton antiport (periplasm)
   H+ [periplasm] + D Arabinose [cytosol] => H+ [cytosol] + D Arabinose [periplasm]
   Genes: WP_072345293.1

34. Ethanol reversible transport via diffusion (periplasm)
   Ethanol [periplasm] <=> Ethanol [cytosol]
   Genes: none (spontaneous)

35. Iron (II) transport via ABC system (GTP) (periplasm)
   GTP [cytosol] + H2O [cytosol] + Fe2+ [periplasm] => Fe2+ [cytosol] + GDP [cytosol] + H+ [cytosol] + Phosphate [cytosol]
   Genes: WP_072346619.1

36. Iron (III) transport via ABC system (GTP) (periplasm)
   GTP [cytosol] + H2O [cytosol] + Fe3+ [periplasm] => Fe3+ [cytosol] + GDP [cytosol] + H+ [cytosol] + Phosphate [cytosol]
   Genes: WP_072346619.1

37. Enterochelin transport (secretion)
   Enterochelin [cytosol] + H+ [periplasm] => H+ [cytosol] + Enterochelin [periplasm]
   Genes: WP_072345897.1 or WP_072346782.1

38. Ferulate transport via diffusion   periplasm
   Ferulate [periplasm] <=> Ferulate [cytosol]

39. D-fructuronate transport via proton symport, reversible (periplasm)
   D-Fructuronate [periplasm] + H+ [periplasm] <=> D-Fructuronate [cytosol] + H+ [cytosol]

40. L-galactonate transport via proton symport (periplasm)
   L-Galactonate [periplasm] + H+ [periplasm] => L-Galactonate [cytosol] + H+ [cytosol]

41. D-galacturonate transport via proton symport, reversible (periplasm)
   D-Galacturonate [periplasm] + H+ [periplasm] <=> D-Galacturonate [cytosol] + H+ [cytosol]

42. D-glucose transport via ABC system (periplasm), EC 3.6.3.17
   ATP [cytosol] + H2O [cytosol] + D-Glucose [periplasm] => ADP [cytosol] + D-Glucose [cytosol] + H+ [cytosol] + Phosphate [cytosol]
   Genes: WP_072338453.1 and WP_072338454.1 and WP_072338455.1 and WP_084603364.1

43. D-glucuronate transport via proton symport, reversible (periplasm)
   D-Glucuronate [periplasm] + H+ [periplasm] <=> D-Glucuronate [cytosol] + H+ [cytosol]

44. L-glutamate transport via ABC system (periplasm), EC 3.6.3.21
   ATP [cytosol] + H2O [cytosol] + L-Glutamate [periplasm] => ADP [cytosol] + L-Glutamate [cytosol] + H+ [cytosol] + Phosphate [cytosol]
   Genes: WP_072339699.1 and WP_072339701.1 and WP_072339703.1 and WP_072341587.1

45. Glycerol transport via channel (periplasm)
   Glycerol [cytosol] <=> Glycerol [periplasm]
   Genes: none (spontaneous)

46. Guanine transport via diffusion (periplasm)
   Guanine [periplasm] <=> Guanine [cytosol]

47. H2O transport via diffusion (periplasm)
   H2O [periplasm] <=> H2O [cytosol]
   Genes: WP_072346735.1 (can also be spontaneous)

48. Hydrogen transport diffusion (periplasm)
   H2 [periplasm] <=> H2 [cytosol]
   Genes: none (spontaneous)

49. L-histidine transport via ABC system (periplasm), EC 3.6.3.21
   ATP [cytosol] + H2O [cytosol] + L-Histidine [periplasm] => ADP [cytosol] + H+ [cytosol] + L-Histidine [cytosol] + Phosphate [cytosol]
   Genes: (WP_072339699.1 and WP_072339701.1 and WP_072339703.1 and WP_072341587.1) or (WP_072340511.1 and WP_072340514.1 and WP_072341730.1 and WP_084603317.1)

50. Hypoxanthine transport (periplasm)
   Hypoxanthine [periplasm] <=> Hypoxanthine [cytosol]

51. L-isoleucine transport via ABC system (periplasm)
   ATP [cytosol] + H2O [cytosol] + L-Isoleucine [periplasm] => ADP [cytosol] + H+ [cytosol] + L-Isoleucine [cytosol] + Phosphate [cytosol]
   Genes: (WP_072339699.1 and WP_072339701.1 and WP_072339703.1 and WP_072341587.1) or (WP_072340135.1 and WP_072341839.1 and WP_072341842.1 and WP_072346890.1 and WP_084603524.1) or (WP_072340135.1 and WP_072346646.1 and WP_072346890.1 and WP_084603524.1 and WP_084603738.1)

52. L-leucine transport via ABC system (periplasm)
   ATP [cytosol] + H2O [cytosol] + L-Leucine [periplasm] => ADP [cytosol] + H+ [cytosol] + L-Leucine [cytosol] + Phosphate [cytosol]
   Genes: (WP_072339699.1 and WP_072339701.1 and WP_072339703.1 and WP_072341587.1) or (WP_072341839.1 and WP_072341842.1 and WP_072346889.1 and WP_072346890.1) or (WP_072340135.1 and WP_072341839.1 and WP_072341842.1 and WP_072346890.1 and WP_084603524.1) or (WP_072340135.1 and WP_072346646.1 and WP_072346890.1 and WP_084603524.1 and WP_084603738.1)

53. L-lysine transport via ABC system (periplasm), EC 3.6.3.21
   ATP [cytosol] + H2O [cytosol] + L-Lysine [periplasm] => ADP [cytosol] + H+ [cytosol] + L-Lysine [cytosol] + Phosphate [cytosol]
   Genes: (WP_072340514.1 and WP_072341730.1 and WP_084603317.1) or (WP_072340511.1 and WP_072340514.1 and WP_072341730.1 and WP_084603317.1)

54. Methanol reversible transport via diffusion (periplasm)
   Methanol [periplasm] <=> Methanol [cytosol]
   Genes: none (spontaneous)

55. L-methionine transport via ABC system (periplasm)
   ATP [cytosol] + H2O [cytosol] + L-Methionine [periplasm] => ADP [cytosol] + H+ [cytosol] + L-Methionine [cytosol] + Phosphate [cytosol]
   Genes: WP_072339699.1 and WP_072339701.1 and WP_072339703.1 and WP_072341587.1

56. Nitrate transport in via proton symport (periplasm)
   H+ [periplasm] + Nitrate [periplasm] => H+ [cytosol] + Nitrate [cytosol]

57. Ornithine transport via ABC system (periplasm), EC 3.6.3.21
   ATP [cytosol] + H2O [cytosol] + Ornithine [periplasm] => ADP [cytosol] + H+ [cytosol] + Ornithine [cytosol] + Phosphate [cytosol]
   Genes: (WP_072340514.1 and WP_072341730.1 and WP_084603317.1) or (WP_072340511.1 and WP_072340514.1 and WP_072341730.1 and WP_084603317.1)

58. Oxalate:Formate antiporter (periplasm)
   Formate [cytosol] + Oxalate [periplasm] <=> Oxalate [cytosol] + Formate [periplasm]

59. Phosphatidate transport via ABC system (n-C12:0, periplasm)
   ATP [cytosol] + H2O [cytosol] + 1,2-didodecanoyl-sn-glycerol 3-phosphate [cytosol] => ADP [cytosol] + H+ [cytosol] + Phosphate [cytosol] + 1,2-didodecanoyl-sn-glycerol 3-phosphate [periplasm]
   Genes: WP_072339091.1 or WP_072345938.1 or WP_084603354.1

60. Phosphatidate transport via ABC system (n-C16:0, periplasm)
   ATP [cytosol] + H2O [cytosol] + 1,2-dihexadecanoyl-sn-glycerol 3-phosphate [cytosol] => ADP [cytosol] + H+ [cytosol] + Phosphate [cytosol] + 1,2-dihexadecanoyl-sn-glycerol 3-phosphate [periplasm]
   Genes: WP_072339091.1 or WP_072345938.1 or WP_084603354.1

61. Phosphatidate transport via ABC system (n-C16:1, periplasm)
   ATP [cytosol] + H2O [cytosol] + 1,2-dihexadec-9-enoyl-sn-glycerol 3-phosphate [cytosol] => ADP [cytosol] + H+ [cytosol] + Phosphate [cytosol] + 1,2-dihexadec-9-enoyl-sn-glycerol 3-phosphate [periplasm]
   Genes: WP_072339091.1 or WP_072345938.1 or WP_084603354.1

62. Phosphatidate transport via ABC system (n-C18:0, periplasm)
   ATP [cytosol] + H2O [cytosol] + 1,2-dioctadecanoyl-sn-glycerol 3-phosphate [cytosol] => ADP [cytosol] + H+ [cytosol] + Phosphate [cytosol] + 1,2-dioctadecanoyl-sn-glycerol 3-phosphate [periplasm]
   Genes: WP_072339091.1 or WP_072345938.1 or WP_084603354.1

63. Phosphatidate transport via ABC system (n-C18:1, periplasm)
   ATP [cytosol] + H2O [cytosol] + 1,2-dioctadec-11-enoyl-sn-glycerol 3-phosphate [cytosol] => ADP [cytosol] + H+ [cytosol] + Phosphate [cytosol] + 1,2-dioctadec-11-enoyl-sn-glycerol 3-phosphate [periplasm]
   Genes: WP_072339091.1 or WP_072345938.1 or WP_084603354.1

64. Phenylacetaldehyde reversible transport via proton symport (periplasm)
   H+ [periplasm] + Phenylacetaldehyde [periplasm] <=> H+ [cytosol] + Phenylacetaldehyde [cytosol]

65. Phenylacetic acid transport via sodium symport MSF
   Sodium [periplasm] + Phenylacetic acid [periplasm] <=> Sodium [cytosol] + Phenylacetic acid [cytosol]

66. Phosphatidylethanolamine transport via ABC system (n-C12:0, periplasm)
   ATP [cytosol] + H2O [cytosol] + Phosphatidylethanolamine (didodecanoyl, n-C12:0) [cytosol] => ADP [cytosol] + H+ [cytosol] + Phosphate [cytosol] + Phosphatidylethanolamine (didodecanoyl, n-C12:0) [periplasm]
   Genes: WP_072339091.1 or WP_072345006.1 or WP_072345938.1 or WP_084603354.1

67. Phosphatidylethanolamine transport via ABC system (n-C14:0, periplasm)
   ATP [cytosol] + H2O [cytosol] + Phosphatidylethanolamine (ditetradecanoyl, n-C14:0) [cytosol] => ADP [cytosol] + H+ [cytosol] + Phosphate [cytosol] + Phosphatidylethanolamine (ditetradecanoyl, n-C14:0) [periplasm]
   Genes: WP_072339091.1 or WP_072345938.1 or WP_084603354.1

68. Phosphatidylethanolamine transport via ABC system (n-C14:1, periplasm)
   ATP [cytosol] + H2O [cytosol] + Phosphatidylethanolamine (ditetradec-7-enoyl, n-C14:1) [cytosol] => ADP [cytosol] + H+ [cytosol] + Phosphate [cytosol] + Phosphatidylethanolamine (ditetradec-7-enoyl, n-C14:1) [periplasm]
   Genes: WP_072339091.1 or WP_072345938.1 or WP_084603354.1

69. Phosphatidylethanolamine transport via ABC system (n-C16:0, periplasm)
   ATP [cytosol] + H2O [cytosol] + Phosphatidylethanolamine (dihexadecanoyl, n-C16:0) [cytosol] => ADP [cytosol] + H+ [cytosol] + Phosphate [cytosol] + Phosphatidylethanolamine (dihexadecanoyl, n-C16:0) [periplasm]
   Genes: WP_072339091.1 or WP_072345006.1 or WP_072345938.1 or WP_084603354.1

70. Phosphatidylethanolamine transport via ABC system (n-C16:1, periplasm)
   ATP [cytosol] + H2O [cytosol] + Phosphatidylethanolamine (dihexadec-9enoyl, n-C16:1) [cytosol] => ADP [cytosol] + H+ [cytosol] + Phosphate [cytosol] + Phosphatidylethanolamine (dihexadec-9enoyl, n-C16:1) [periplasm]
   Genes: WP_072339091.1 or WP_072345006.1 or WP_072345938.1 or WP_084603354.1

71. Phosphatidylethanolamine transport via ABC system (n-C18:1, periplasm)
   ATP [cytosol] + H2O [cytosol] + Phosphatidylethanolamine (dioctadec-11-enoyl, n-C18:1) [cytosol] => ADP [cytosol] + H+ [cytosol] + Phosphate [cytosol] + Phosphatidylethanolamine (dioctadec-11-enoyl, n-C18:1) [periplasm]
   Genes: WP_072339091.1 or WP_072345006.1 or WP_072345938.1 or WP_084603354.1

72. Phosphatidylglycerol transport via ABC system (n-C12:0, periplasm)
   ATP [cytosol] + H2O [cytosol] + Phosphatidylglycerol (didodecanoyl, n-C12:0) [cytosol] => ADP [cytosol] + H+ [cytosol] + Phosphate [cytosol] + Phosphatidylglycerol (didodecanoyl, n-C12:0) [periplasm]
   Genes: WP_072339091.1 or WP_072345938.1 or WP_084603354.1

73. Phosphatidylglycerol transport via ABC system (n-C14:0, periplasm)
   ATP [cytosol] + H2O [cytosol] + Phosphatidylglycerol (ditetradecanoyl, n-C14:0) [cytosol] => ADP [cytosol] + H+ [cytosol] + Phosphate [cytosol] + Phosphatidylglycerol (ditetradecanoyl, n-C14:0) [periplasm]
   Genes: WP_072339091.1 or WP_072345938.1 or WP_084603354.1

74. Phosphatidylglycerol transport via ABC system (n-C14:1, periplasm)
   ATP [cytosol] + H2O [cytosol] + Phosphatidylglycerol (ditetradec-7-enoyl, n-C14:1) [cytosol] => ADP [cytosol] + H+ [cytosol] + Phosphate [cytosol] + Phosphatidylglycerol (ditetradec-7-enoyl, n-C14:1) [periplasm]
   Genes: WP_072339091.1 or WP_072345938.1 or WP_084603354.1

75. Phosphatidylglycerol transport via ABC system (n-C16:0, periplasm)
   ATP [cytosol] + H2O [cytosol] + Phosphatidylglycerol (dihexadecanoyl, n-C16:0) [cytosol] => ADP [cytosol] + H+ [cytosol] + Phosphate [cytosol] + Phosphatidylglycerol (dihexadecanoyl, n-C16:0) [periplasm]
   Genes: WP_072339091.1 or WP_072345938.1 or WP_084603354.1

76. Phosphatidylglycerol transport via ABC system (n-C16:1, periplasm)
   ATP [cytosol] + H2O [cytosol] + Phosphatidylglycerol (dihexadec-9-enoyl, n-C16:1) [cytosol] => ADP [cytosol] + H+ [cytosol] + Phosphate [cytosol] + Phosphatidylglycerol (dihexadec-9-enoyl, n-C16:1) [periplasm]
   Genes: WP_072339091.1 or WP_072345938.1 or WP_084603354.1

77. Phosphatidylglycerol transport via ABC system (n-C18:0, periplasm)
   ATP [cytosol] + H2O [cytosol] + Phosphatidylglycerol (dioctadecanoyl, n-C18:0) [cytosol] => ADP [cytosol] + H+ [cytosol] + Phosphate [cytosol] + Phosphatidylglycerol (dioctadecanoyl, n-C18:0) [periplasm]
   Genes: WP_072339091.1 or WP_072345938.1 or WP_084603354.1

78. Phosphatidylglycerol transport via ABC system (n-C18:1, periplasm)
   ATP [cytosol] + H2O [cytosol] + Phosphatidylglycerol (dioctadec-11-enoyl, n-C18:1) [cytosol] => ADP [cytosol] + H+ [cytosol] + Phosphate [cytosol] + Phosphatidylglycerol (dioctadec-11-enoyl, n-C18:1) [periplasm]
   Genes: WP_072339091.1 or WP_072345938.1 or WP_084603354.1

79. Phosphatidylglycerophosphate transport via ABC system (n-C12:0, periplasm)
   ATP [cytosol] + H2O [cytosol] + Phosphatidylglycerophosphate (didodecanoyl, n-C12:0) [cytosol] => ADP [cytosol] + H+ [cytosol] + Phosphate [cytosol] + Phosphatidylglycerophosphate (didodecanoyl, n-C12:0) [periplasm]
   Genes: WP_072339091.1 or WP_072345006.1 or WP_072345938.1 or WP_084603354.1

80. Phosphatidylglycerophosphate transport via ABC system (n-C14:0, periplasm)
   ATP [cytosol] + H2O [cytosol] + Phosphatidylglycerophosphate (ditetradecanoyl, n-C14:0) [cytosol] => ADP [cytosol] + H+ [cytosol] + Phosphate [cytosol] + Phosphatidylglycerophosphate (ditetradecanoyl, n-C14:0) [periplasm]
   Genes: WP_072339091.1 or WP_072345938.1 or WP_084603354.1

81. Phosphatidylglycerophosphate transport via ABC system (n-C14:1, periplasm)
   ATP [cytosol] + H2O [cytosol] + Phosphatidylglycerophosphate (ditetradec-7-enoyl, n-C14:1) [cytosol] => ADP [cytosol] + H+ [cytosol] + Phosphate [cytosol] + Phosphatidylglycerophosphate (ditetradec-7-enoyl, n-C14:1) [periplasm]
   Genes: WP_072339091.1 or WP_072345938.1 or WP_084603354.1

82. Phosphatidylglycerophosphate transport via ABC system (n-C16:0, periplasm)
   ATP [cytosol] + H2O [cytosol] + Phosphatidylglycerophosphate (dihexadecanoyl, n-C16:0) [cytosol] => ADP [cytosol] + H+ [cytosol] + Phosphate [cytosol] + Phosphatidylglycerophosphate (dihexadecanoyl, n-C16:0) [periplasm]
   Genes: WP_072339091.1 or WP_072345006.1 or WP_072345938.1 or WP_084603354.1

83. Phosphatidylglycerophosphate transport via ABC system (n-C16:1, periplasm)
   ATP [cytosol] + H2O [cytosol] + Phosphatidylglycerophosphate (dihexadec-9-enoyl, n-C16:1) [cytosol] => ADP [cytosol] + H+ [cytosol] + Phosphate [cytosol] + Phosphatidylglycerophosphate (dihexadec-9-enoyl, n-C16:1) [periplasm]
   Genes: WP_072339091.1 or WP_072345006.1 or WP_072345938.1 or WP_084603354.1

84. Phosphatidylglycerophosphate transport via ABC system (n-C18:0, periplasm)
   ATP [cytosol] + H2O [cytosol] + Phosphatidylglycerophosphate (dioctadecanoyl, n-C18:0) [cytosol] => ADP [cytosol] + H+ [cytosol] + Phosphate [cytosol] + Phosphatidylglycerophosphate (dioctadecanoyl, n-C18:0) [periplasm]
   Genes: WP_072339091.1 or WP_072345006.1 or WP_072345938.1 or WP_084603354.1

85. Phosphatidylglycerophosphate transport via ABC system (n-C18:1, periplasm)
   ATP [cytosol] + H2O [cytosol] + Phosphatidylglycerophosphate (dioctadec-11-enoyl, n-C18:1) [cytosol] => ADP [cytosol] + H+ [cytosol] + Phosphate [cytosol] + Phosphatidylglycerophosphate (dioctadec-11-enoyl, n-C18:1) [periplasm]
   Genes: WP_072339091.1 or WP_072345006.1 or WP_072345938.1 or WP_084603354.1

86. Phosphate transport in via three Na+ symporter (periplasm)
   3 Sodium [periplasm] + Phosphate [periplasm] => 3 Sodium [cytosol] + Phosphate [cytosol]

87. Inorganic diphosphatase (one proton translocation) (periplasm), EC 3.6.1.1
   H2O [cytosol] + Diphosphate [cytosol] => 2 Phosphate [cytosol] + H+ [periplasm]
   Genes: WP_072343422.1

88. Na+/Propionate symporter (periplasm)
   Sodium [periplasm] + Propionate (n-C3:0) [periplasm] => Sodium [cytosol] + Propionate (n-C3:0) [cytosol]

89. Propanol transport in via proton symport (periplasm)
   H+ [periplasm] + 1-Propanol [periplasm] => H+ [cytosol] + 1-Propanol [cytosol]

90. L-proline transport via ABC system (periplasm)
   ATP [cytosol] + H2O [cytosol] + L-Proline [periplasm] => ADP [cytosol] + H+ [cytosol] + Phosphate [cytosol] + L-Proline [cytosol]
   Genes: WP_072339699.1 and WP_072339701.1 and WP_072339703.1 and WP_072341587.1

91. L-Prolinylglycine (Pro-Gly) transport via ABC system (periplasm)
   ATP [cytosol] + H2O [cytosol] + L-Prolinylglycine [periplasm] => ADP [cytosol] + H+ [cytosol] + Phosphate [cytosol] + L-Prolinylglycine [cytosol]
   Genes: (WP_072338400.1 and WP_072338401.1 and WP_072343879.1 and WP_072343991.1 and WP_072345875.1) or (WP_072338400.1 and WP_072338401.1 and WP_072343991.1 and WP_072345868.1 and WP_072345875.1) or (WP_072338400.1 and WP_072338401.1 and WP_072343991.1 and WP_072345868.1 and WP_072346130.1)

92. Putrescine transport via ABC system (periplasm), EC 3.6.3.31
   ATP [cytosol] + H2O [cytosol] + Putrescine [periplasm] => ADP [cytosol] + H+ [cytosol] + Phosphate [cytosol] + Putrescine [cytosol]
   Genes: WP_072346091.1 or (WP_072340447.1 and WP_072342619.1 and WP_072345845.1 and WP_072346365.1) or (WP_072340447.1 and WP_072345843.1 and WP_072345845.1 and WP_072346365.1) or (WP_072345843.1 and WP_072345845.1 and WP_072345847.1 and WP_072346365.1)

93. Pyruvate reversible transport via proton symport (periplasm)
   H+ [periplasm] + Pyruvate [periplasm] <=> H+ [cytosol] + Pyruvate [cytosol]

94. Sulfite transport via ABC system (periplasm)
   ATP [cytosol] + H2O [cytosol] + Sulfite [periplasm] => ADP [cytosol] + H+ [cytosol] + Phosphate [cytosol] + Sulfite [cytosol]
   Genes: WP_072338803.1 and WP_072338804.1 and WP_072338805.1 and WP_084603198.1

95. T4HCINNM transport via diffusion  periplasm
   Trans 4 Hydroxycinnamate [periplasm] <=> Trans 4 Hydroxycinnamate [cytosol]

96. Taurine transport via ABC system (periplasm), EC 3.6.3.36
   ATP [cytosol] + H2O [cytosol] + Taurine [periplasm] => ADP [cytosol] + H+ [cytosol] + Phosphate [cytosol] + Taurine [cytosol]

97. Toluene transport via diffusion
   Toluene [periplasm] <=> Toluene [cytosol]

98. L-tyrosine reversible transport via proton symport (periplasm)
   H+ [periplasm] + L-Tyrosine [periplasm] <=> H+ [cytosol] + L-Tyrosine [cytosol]
   Genes: WP_084603391.1

99. L-valine transport via ABC system (periplasm)
   ATP [cytosol] + H2O [cytosol] + L-Valine [periplasm] => ADP [cytosol] + H+ [cytosol] + Phosphate [cytosol] + L-Valine [cytosol]
   Genes: (WP_072339699.1 and WP_072339701.1 and WP_072339703.1 and WP_072341587.1) or (WP_072340135.1 and WP_072341839.1 and WP_072341842.1 and WP_072346890.1 and WP_084603524.1) or (WP_072340135.1 and WP_072346646.1 and WP_072346890.1 and WP_084603524.1 and WP_084603738.1)

100. Arsenate reversible transport via symport (periplasm)
   H+ [periplasm] + Arsenate [periplasm] <=> Arsenate [cytosol] + H+ [cytosol]

101. Arsenate transporter via sodium antiport (periplasm)
   Arsenate [cytosol] + Sodium [periplasm] => Sodium [cytosol] + Arsenate [periplasm]
   Genes: WP_072346666.1

102. L-cysteine export via ABC system (cytoplasm to periplasm), EC 3.6.3.21
   ATP [cytosol] + L-Cysteine [cytosol] + H2O [cytosol] => ADP [cytosol] + H+ [cytosol] + Phosphate [cytosol] + L-Cysteine [periplasm]
   Genes: WP_072346443.1 and WP_084603693.1

103. L-cysteine uptake via ABC system (periplasm), EC 3.6.3.21
   ATP [cytosol] + H2O [cytosol] + L-Cysteine [periplasm] => ADP [cytosol] + L-Cysteine [cytosol] + H+ [cytosol] + Phosphate [cytosol]
   Genes: WP_072342534.1 and WP_072342537.1 and WP_072342569.1

104. L-cysteine export via facilitated transport
   L-Cysteine [cytosol] => L-Cysteine [periplasm]
   Genes: WP_072340934.1

105. Glutathione export via ABC system (cytoplasm to periplasm)
   ATP [cytosol] + Reduced glutathione [cytosol] + H2O [cytosol] => ADP [cytosol] + H+ [cytosol] + Phosphate [cytosol] + Reduced glutathione [periplasm]
   Genes: WP_072346443.1 and WP_084603693.1

106. Reduced glutathione via ABC system (periplasm)
   ATP [cytosol] + H2O [cytosol] + Reduced glutathione [periplasm] => ADP [cytosol] + Reduced glutathione [cytosol] + H+ [cytosol] + Phosphate [cytosol]
   Genes: (WP_072345125.1 and WP_072345127.1 and WP_084603138.1 and WP_084603567.1) or (WP_072345125.1 and WP_072345127.1 and WP_084603138.1 and WP_084603590.1)

107. Indole transport via proton symport, irreversible (periplasm)
   H+ [cytosol] + Indole [cytosol] => H+ [periplasm] + Indole [periplasm]
   Genes: WP_084603185.1 or WP_084603629.1

108. Indole transport via proton symport, reversible (periplasm)
   H+ [periplasm] + Indole [periplasm] <=> H+ [cytosol] + Indole [cytosol]

Genes: WP_072346398.1, WP_072338400.1, WP_072338401.1, WP_072343879.1, WP_072343991.1, WP_072345875.1, WP_072345868.1, WP_072346130.1, WP_072339336.1, WP_072343133.1, WP_072344148.1, WP_072345731.1, WP_084603479.1, WP_084603530.1, WP_072346268.1, WP_072340514.1, WP_072341730.1, WP_084603317.1, WP_072339699.1, WP_072339701.1, WP_072339703.1, WP_072341587.1, WP_072340511.1, WP_072346666.1, WP_072345321.1, WP_072345323.1, WP_072345325.1, WP_072345327.1, WP_072338803.1, WP_072338804.1, WP_072338805.1, WP_084603198.1, WP_072346443.1, WP_084603693.1, WP_072342534.1, WP_072342537.1, WP_072342569.1, WP_072340934.1, WP_072345293.1, WP_072346619.1, WP_072345897.1, WP_072346782.1, WP_072338453.1, WP_072338454.1, WP_072338455.1, WP_084603364.1, WP_072345125.1, WP_072345127.1, WP_084603138.1, WP_084603567.1, WP_084603590.1, WP_072346735.1, WP_072340135.1, WP_072341839.1, WP_072341842.1, WP_072346890.1, WP_084603524.1, WP_072346646.1, WP_084603738.1, WP_084603185.1, WP_084603629.1, WP_072346889.1, WP_072339091.1, WP_072345938.1, WP_084603354.1, WP_072345006.1, WP_072343422.1, WP_072346091.1, WP_072340447.1, WP_072342619.1, WP_072345845.1, WP_072346365.1, WP_072345843.1, WP_072345847.1, WP_084603391.1